LPS lipid A biosynthesis in Saezia sanguinis

Class: Bacterial outer membrane biogenesis. Proteins placed by automatic annotation (unreviewed entries).

Member: UDP-N-acetylglucosamine diphosphorylase (EC 2.7.7.23); glucosamine-1-phosphate N-acetyltransferase (EC 2.3.1.157). Genes: glmU (CUZ56_02095, A0A433SCB8)
  N-acetyl-alpha-D-glucosamine 1-phosphate + UTP + H(+) = UDP-N-acetyl-alpha-D-glucosamine + diphosphate [RHEA:13509]
  alpha-D-glucosamine 1-phosphate + acetyl-CoA = N-acetyl-alpha-D-glucosamine 1-phosphate + CoA + H(+) [RHEA:13725]
Member: UDP-3-O-(3-hydroxymyristoyl)glucosamine N-acyltransferase (EC 2.3.1.191). Genes: lpxD (CUZ56_00492, A0A433SGX6)
  a UDP-3-O-[(3R)-3-hydroxyacyl]-alpha-D-glucosamine + a (3R)-hydroxyacyl-[ACP] = a UDP-2-N,3-O-bis[(3R)-3-hydroxyacyl]-alpha-D-glucosamine + holo-[ACP] + H(+) [RHEA:53836]
Member: lipid-A-disaccharide synthase (EC 2.4.1.182). Genes: lpxB (CUZ56_00489, A0A433SH28)
  a lipid X + a UDP-2-N,3-O-bis[(3R)-3-hydroxyacyl]-alpha-D-glucosamine = a lipid A disaccharide + UDP + H(+) [RHEA:67828]
